# Protein translocation > chloroplast > outer envelope insertion system > chaperone (AKR2)

Organism: Manihot esculenta
Source: MapMan bin assignment (MapMan store resource 540)

Genes assigned to this bin (2):
- LOC110601095 (ankyrin repeat domain-containing protein 2B)
- LOC110601314 (ankyrin repeat domain-containing protein 2B)

Identifier: 23.1.1.1
Parent bin: Protein translocation > chloroplast > outer envelope insertion system
